Tmem126b
Organism: Rattus norvegicus (translated from human by orthology)
Evidence: text mining, prediction, high-throughput screens or automatic expansion of pathway diagrams; not curated as such by hand
Identifier: B2RZD2
Protein name: Complex I assembly factor TMEM126B, mitochondrial

Text-mined or predicted regulation:
- Transcription factors without a cited paper, each regulates transcription of Tmem126b: A6IXY6, A6K7B1, A6KID6, Bhlhe40, Cebpb, Ep300, Jun, Jund, Sp1 [ENCODE-distal]; Foxa1 [ENCODE-distal, PAZAR, DoRothEA confidence D]